Organism: Oryza sativa ssp. japonica
Source: MapMan bin assignment (PLAZA 5.0)

Genes assigned to this bin (2):
- LOC4325653 (glutamine--tRNA ligase)
- LOC4337996 (glutamine--tRNA ligase)

MapMan bin: Protein biosynthesis > aminoacyl-tRNA synthetase activities > glutamine-tRNA ligase
Identifier: 17.2.6
Parent bin: Protein biosynthesis > aminoacyl-tRNA synthetase activities
